Pathway: O-Antigen nucleotide sugar biosynthesis - Pseudomonas viciae
KEGG pathway pvk00541
Organism: Pseudomonas viciae (Prokaryotes > Bacteria > other Gammaproteobacteria > Pseudomonas)
The steps and any description are KEGG's general ones. This genome's genes are matched to them by orthology.
Class: Metabolism > Glycan biosynthesis and metabolism

The O-antigen is a repetitive glycan polymer with a repeat unit of two to six sugar residues, and comprises the outermost and immunogenic domain of the lipopolysaccharide (map00540). Most of the sugar residues are derived from nucleotide sugars and the genes for their biosynthesis seem to be well conserved among Gram-negative bacterial species. They include UDP-sugars synthesized from Glc-1P via UDP-Glc or from GlcNAc-1P via UDP-GlcNAc, GDP-sugars synthesized from Fru-6P via GDP-Man, and dTDP-sugars and CDP-sugars synthesized from Glc-1P via dTDP-Glc and CDP-Glc, respectively. CMP-sugars are also synthesized from UDP-GlcNAc. The O-antigen nucleotide sugar biosynthesis genes often form gene clusters with glycosyltransferase genes and other processing genes such as for translocation and polymerization.

[dTDP-L-Rha biosynthesis, Glc-1P => dTDP-L-Rha (module M00793, complete in this genome)]
1) D-Glucose 1-phosphate => dTDP-glucose. dTTP + D-Glucose 1-phosphate <=> Diphosphate + dTDP-glucose (R02328, EC 2.7.7.24). Catalysed by glucose-1-phosphate thymidylyltransferase: rfbA (EPZ47_01415).
2) dTDP-glucose => dTDP-4-oxo-6-deoxy-D-glucose. dTDP-glucose <=> dTDP-4-oxo-6-deoxy-D-glucose + H2O (R06513, EC 4.2.1.46). Catalysed by dTDP-glucose 4,6-dehydratase: rfbB (EPZ47_01420).
3) dTDP-4-oxo-6-deoxy-D-glucose <=> dTDP-4-dehydro-beta-L-rhamnose (R06514, EC 5.1.3.13). Catalysed by dTDP-4-dehydrorhamnose 3,5-epimerase: rfbC (EPZ47_01410).
4) dTDP-4-dehydro-beta-L-rhamnose => dTDP-L-rhamnose. dTDP-L-rhamnose + NADP+ <=> dTDP-4-dehydro-beta-L-rhamnose + NADPH + H+ (R02777, EC 1.1.1.133). Catalysed by dTDP-4-dehydrorhamnose reductase: EPZ47_26545, rfbD (EPZ47_01405).

[UDP-L-FucNAc biosynthesis, UDP-GlcNAc => UDP-L-FucNAc (module M00923, complete in this genome)]
1) UDP-N-acetyl-alpha-D-glucosamine => UDP-2-acetamido-2,6-dideoxy-beta-L-arabino-hexos-4-ulose. UDP-N-acetyl-alpha-D-glucosamine <=> UDP-2-acetamido-2,6-dideoxy-beta-L-arabino-hexos-4-ulose + H2O (R09697, EC 4.2.1.115). Catalysed by UDP-N-acetylglucosamine 4,6-dehydratase: EPZ47_08535.
2) UDP-2-acetamido-2,6-dideoxy-beta-L-arabino-hexos-4-ulose <=> UDP-2-acetamido-2,6-dideoxy-beta-L-lyxo-4-hexulose (R12553, EC 1.1.1.367). Catalysed by UDP-2-acetamido-2,6-beta-L-arabino-hexul-4-ose reductase: EPZ47_08540.
3) UDP-2-acetamido-2,6-dideoxy-beta-L-lyxo-4-hexulose => UDP-2-acetamido-2,6-dideoxy-beta-L-talose. UDP-2-acetamido-2,6-dideoxy-beta-L-lyxo-4-hexulose + NADPH + H+ <=> UDP-2-acetamido-2,6-dideoxy-beta-L-talose + NADP+ (R12552, EC 1.1.1.367). Catalysed by UDP-2-acetamido-2,6-beta-L-arabino-hexul-4-ose reductase: EPZ47_08540.
4) UDP-2-acetamido-2,6-dideoxy-beta-L-talose <=> UDP-N-acetyl-beta-L-fucosamine (R10676, EC 5.1.3.28). Catalysed by UDP-N-acetyl-L-fucosamine synthase: EPZ47_08545.

[UDP-QuiNAc biosynthesis, UDP-GlcNAc => UDP-QuiNAc (module M01009, complete in this genome)]
1) UDP-N-acetyl-alpha-D-glucosamine => UDP-2-acetamido-4-dehydro-2,6-dideoxyglucose. UDP-N-acetyl-alpha-D-glucosamine <=> UDP-2-acetamido-4-dehydro-2,6-dideoxyglucose + H2O (R10266, EC 4.2.1.135). Catalysed by UDP-N-acetylglucosamine 4,6-dehydratase: EPZ47_08565.
2) UDP-2-acetamido-4-dehydro-2,6-dideoxyglucose => UDP-2-acetamido-2,6-dideoxy-alpha-D-glucose. UDP-2-acetamido-4-dehydro-2,6-dideoxyglucose + NADPH + H+ <=> UDP-2-acetamido-2,6-dideoxy-alpha-D-glucose + NADP+ (R12556, EC 1.1.1.426). Catalysed by UDP-N-acetyl-alpha-D-quinovosamine dehydrogenase: EPZ47_08555. Alternatively: UDP-2-acetamido-4-dehydro-2,6-dideoxyglucose + NADH + H+ <=> UDP-2-acetamido-2,6-dideoxy-alpha-D-glucose + NAD+ (R12760, EC 1.1.1.426). Catalysed by UDP-N-acetyl-alpha-D-quinovosamine dehydrogenase: EPZ47_08555.

[UDP-GalNAcA biosynthesis, UDP-GlcNAc => UDP-GalNAcA (module M01036, partly present)]
1) UDP-N-acetyl-alpha-D-glucosamine => UDP-N-acetyl-2-amino-2-deoxy-D-glucuronate. UDP-N-acetyl-alpha-D-glucosamine + 2 NAD+ + H2O <=> UDP-N-acetyl-2-amino-2-deoxy-D-glucuronate + 2 NADH + 2 H+ (R00421, EC 1.1.1.136). Catalysed by UDP-N-acetyl-D-glucosamine/UDP-N-acetyl-D-galactosamine dehydrogenase: EPZ47_17305.
2) UDP-N-acetyl-2-amino-2-deoxy-D-glucuronate <=> UDP-N-acetyl-D-galactosaminuronic acid. Reaction R08706. No gene is listed for this step.
3) From the substrate of step 1: UDP-N-acetyl-alpha-D-glucosamine => UDP-N-acetyl-D-galactosamine. Reaction R00418. No gene is listed for this step.
4) UDP-N-acetyl-D-galactosamine => UDP-N-acetyl-D-galactosaminuronic acid. UDP-N-acetyl-D-galactosamine + 2 NAD+ + H2O <=> UDP-N-acetyl-D-galactosaminuronic acid + 2 NADH + 2 H+ (R06894, EC 1.1.1.-). Catalysed by UDP-N-acetyl-D-glucosamine/UDP-N-acetyl-D-galactosamine dehydrogenase: EPZ47_17305.

[Further reactions]
  UDP-glucose => UDP-glucuronate. UDP-glucose + H2O + 2 NAD+ <=> UDP-glucuronate + 2 NADH + 2 H+ (R00286, EC 1.1.1.22). Catalysed by UDPglucose 6-dehydrogenase: EPZ47_14515, EPZ47_19145.
  CDP-4-dehydro-6-deoxy-D-glucose => CDP-4-dehydro-3,6-dideoxy-D-glucose. CDP-4-dehydro-3,6-dideoxy-D-glucose + NAD+ + H2O <=> CDP-4-dehydro-6-deoxy-D-glucose + NADH + H+ (R03391, EC 1.17.1.1). Catalysed by CDP-4-dehydro-6-deoxyglucose reductase, E3: EPZ47_28560.
  CDP-4-dehydro-6-deoxy-D-glucose => CDP-4-dehydro-3,6-dideoxy-D-glucose. CDP-4-dehydro-3,6-dideoxy-D-glucose + NADP+ + H2O <=> CDP-4-dehydro-6-deoxy-D-glucose + NADPH + H+ (R03392, EC 1.17.1.1). Catalysed by CDP-4-dehydro-6-deoxyglucose reductase, E3: EPZ47_28560.
  UDP-N-acetyl-alpha-D-glucosamine <=> UDP-N-acetyl-D-mannosamine (R00420, EC 5.1.3.14). Catalysed by UDP-N-acetylglucosamine 2-epimerase (non-hydrolysing): EPZ47_13815.
  D-Mannose 1-phosphate <=> GDP-mannose. GTP + D-Mannose 1-phosphate <=> Diphosphate + GDP-mannose (R00885, EC 2.7.7.13). Catalysed by mannose-1-phosphate guanylyltransferase / mannose-6-phosphate isomerase: EPZ47_24390.
  D-Glucose 1-phosphate <=> UDP-glucose. UTP + D-Glucose 1-phosphate <=> Diphosphate + UDP-glucose (R00289, EC 2.7.7.9). Catalysed by UTP--glucose-1-phosphate uridylyltransferase: galU (EPZ47_11795).
  N-Acetyl-alpha-D-glucosamine 1-phosphate => UDP-N-acetyl-alpha-D-glucosamine. UTP + N-Acetyl-alpha-D-glucosamine 1-phosphate <=> Diphosphate + UDP-N-acetyl-alpha-D-glucosamine (R00416, EC 2.7.7.23). Catalysed by bifunctional UDP-N-acetylglucosamine pyrophosphorylase / glucosamine-1-phosphate N-acetyltransferase: glmU (EPZ47_29805).

[Other genes on the map]
  EPZ47_26540: NAD-dependent epimerase/dehydratase family protein [K01784; EC 5.1.3.2]
  EPZ47_14455: NAD-dependent epimerase [K08679; EC 5.1.3.6]
  EPZ47_19150: NAD-dependent epimerase [K08679; EC 5.1.3.6]

[Compounds on the reference map, across all species]
UDP-glucose; UDP-N-acetyl-alpha-D-glucosamine; UDP-alpha-D-galactose; D-Fructose 6-phosphate; GDP-mannose; D-Glucose 1-phosphate; CMP-N-acetylneuraminate; UDP-glucuronate; UDP-N-acetyl-D-galactosamine; N-Acetylneuraminate; D-Mannose 6-phosphate; GDP-L-fucose; CDP-glucose; UDP-D-galacturonate; D-Mannose 1-phosphate; N-Acetyl-D-mannosamine; dTDP-4-dehydro-beta-L-rhamnose; dTDP-glucose; UDP-N-acetyl-D-mannosamine; CDP-4-dehydro-6-deoxy-D-glucose; GDP-4-dehydro-6-deoxy-D-mannose; CDP-abequose; UDP-L-iduronate; GDP-6-deoxy-D-talose; GDP-6-deoxy-D-mannose; dTDP-6-deoxy-beta-L-talose; dTDP-L-rhamnose; CDP-3,6-dideoxy-D-glucose; CDP-3,6-dideoxy-D-mannose; UDP-alpha-D-galactofuranose; dTDP-4-amino-4,6-dideoxy-D-glucose; CDP-4-dehydro-3,6-dideoxy-D-glucose; dTDP-4-amino-4,6-dideoxy-D-galactose; N-Acetyl-alpha-D-glucosamine 1-phosphate; UDP-N-acetyl-2-amino-2-deoxy-D-glucuronate; UDP-2-acetamido-4-dehydro-2,6-dideoxyglucose; UDP-2-acetamido-4-amino-2,4,6-trideoxy-alpha-D-glucose; dTDP-4-acetamido-4,6-dideoxy-D-glucose; UDP-N-acetyl-D-mannosaminouronate; dTDP-D-fucose; dTDP-4-oxo-6-deoxy-D-glucose; dTDP-3-oxo-6-deoxy-D-glucose; dTDP-3-amino-3,6-dideoxy-D-glucose; UDP-N-acetyl-D-galactosaminuronic acid; CDP-4-dehydro-3,6-dideoxy-D-glucose epimer; CDP-ascarylose; UDP-2,3-diacetamido-2,3-dideoxy-alpha-D-glucuronate; UDP-2,3-diacetamido-2,3-dideoxy-alpha-D-mannuronate; UDP-2-acetamido-2,6-dideoxy-beta-L-arabino-hexos-4-ulose; dTDP-3-amino-3,6-dideoxy-alpha-D-galactopyranose; dTDP-3-dehydro-6-deoxy-alpha-D-galactopyranose; UDP-4-amino-4,6-dideoxy-N-acetyl-beta-L-altrosamine; UDP-2,4-bis(acetamido)-2,4,6-trideoxy-beta-L-altropyranose; 2,4-Bis(acetamido)-2,4,6-trideoxy-beta-L-altropyranose; Pseudaminic acid; CMP-pseudaminic acid; dTDP-3-acetamido-3,6-dideoxy-alpha-D-galactopyranose; UDP-2-acetamido-3-amino-2,3-dideoxy-alpha-D-glucuronate; UDP-2-acetamido-2-deoxy-alpha-D-ribo-hex-3-uluronate; dTDP-4-acetamido-4,6-dideoxy-alpha-D-galactose; GDP-4-dehydro-3,6-dideoxy-alpha-D-mannose; GDP-beta-L-colitose; GDP-4-amino-4,6-dideoxy-alpha-D-mannose; GDP-4-acetamido-4,6-dideoxy-alpha-D-mannose; dTDP-alpha-D-fucofuranose; UDP-2-acetamido-2,6-dideoxy-beta-L-talose; UDP-2-acetamido-2,6-dideoxy-beta-L-lyxo-4-hexulose; UDP-N-acetyl-beta-L-fucosamine; UDP-2-acetamido-2-deoxy-alpha-D-galacturonamide; UDP-2,3-dideoxy-2-acetamido-3-acetamidino-alpha-D-mannuronic acid; UDP-2-acetamido-4-(D-alanylamino)-2,4,6-trideoxy-alpha-D-glucopyranose; UDP-2-acetamido-4-(D-alanylamino)-2,4,6-trideoxy-alpha-D-mannopyranose; 2-Acetamido-4-(D-alanylamino)-2,4,6-trideoxy-D-mannopyranose; 5-N-Acetyl-7-N-(D-alanyl)-legionaminic acid; CMP-5-N-acetyl-7-N-(D-alanyl)-legionaminic acid; UDP-2,4-diacetamido-2,4,6-trideoxy-beta-L-idose; UDP-2,4-diacetamido-2,4,6-trideoxy-beta-L-gulose; 2,4-Diacetamido-2,4,6-trideoxy-beta-L-gulose; 5,7-Diacetamido-3,5,7,9-tetradeoxy-L-glycero-D-galacto-non-2-ulosonic acid; CMP-5,7-diacetamido-3,5,7,9-tetradeoxy-L-glycero-D-galacto-non-2-ulosonic acid; dTDP-3-acetamido-3,6-dideoxy-alpha-D-glucose; UDP-2-acetamido-2,6-dideoxy-beta-L-mannose; UDP-2-acetamido-2,6-dideoxy-beta-L-glucose; UDP-2-acetamido-2,6-dideoxy-alpha-D-galactose; UDP-2-acetamido-2,6-dideoxy-alpha-D-glucose; UDP-2,6-dideoxy-2-acetamidino-beta-L-galactose; UDP-4-amino-4,6-dideoxy-N-acetyl-beta-L-idosamine; GDP-N-formyl-alpha-D-perosamine; UDP-2-acetamido-4-amino-2,4,6-trideoxy-D-galactose; UDP-2-acetamido-2-deoxy-L-altruronic acid

[Modules complete in this genome]
  CMP-KDO biosynthesis, ribulose-5P => CMP-KDO (M00063)
  dTDP-L-Rha biosynthesis, Glc-1P => dTDP-L-Rha (M00793)
  UDP-L-FucNAc biosynthesis, UDP-GlcNAc => UDP-L-FucNAc (M00923)
  UDP-QuiNAc biosynthesis, UDP-GlcNAc => UDP-QuiNAc (M01009)

[Related pathways]
  Amino sugar and nucleotide sugar metabolism
